Phenylalanine degradation III

Organism: Arabidopsis halleri
Source: Plant Reactome R-AHA-1119267; GO: L-phenylalanine catabolic process (GO:0006559)

Inferred computationally, by protein orthology, from the curated rice pathway; names of forms and residue numbers follow that pathway's proteins.

Part of: Amino acid catabolism

Steps, following the curated links (steps without a link are placed after those that make their inputs):

(1) Conversion of L-Phe into phenylpyruvate utilizing 2-oxo-glutarate
Inputs: L-Phe + 2OG
Outputs: L-Glu + phenylpyruvate
Takes place in: cytosol
Where:
  L-Phe = L-phenylalanine zwitterion
  2OG = 2-oxoglutarate(2-)
  L-Glu = L-glutamate(1-)
  phenylpyruvate = keto-phenylpyruvic acid

(2) Conversion of cytosolic phenylpyruvate into phenylacetaldehyde
Inputs: phenylpyruvate
Outputs: CO2 + Phenylacetaldehyde
Takes place in: cytosol
Catalyst: Homologues of PDC2, phenylpyruvate decarboxylase activity (EC 4.1.1.43)
Where:
  Homologues of PDC2 = any of g09342, g28624, g00648
Follows, from another pathway: aromatic amino acid transferase (in Phenylalanine biosynthesis I)
Next: step 3

(3) Conversion of cytosolic phenylacetaldehyde into phenylethanol
Inputs: Phenylacetaldehyde + NADH
Outputs: NAD+ + 2-phenylethanol
Takes place in: cytosol
Catalyst: ADH, alcohol dehydrogenase (NAD+) activity (EC 1.1.1.1)
Where:
  ADH = any of g01268, g17532

Genes (5): g00648, g01268, g09342, g17532, g28624